A KEGG organism pathway
Organism: Agathobaculum sp. NTUH-O15-33 (Prokaryotes > Bacteria > Clostridia > Agathobaculum)
Projected from a reference pathway through KEGG orthologs, so not all of it need apply to this organism.

[Reactions]
- L-Tryptophan => Indole. L-Tryptophan + H2O <=> Indole + Pyruvate + Ammonia (R00673, EC 4.1.99.1). Catalysed by tryptophanase: RWV98_02360.
- Indole-3-acetaldehyde => Indole-3-acetate. Indole-3-acetaldehyde + NAD+ + H2O <=> Indole-3-acetate + NADH + H+ (R02678, EC 1.2.1.3). Catalysed by aldehyde dehydrogenase (NAD+): RWV98_04200.
- (Indol-3-yl)acetamide => Indole-3-acetate. (Indol-3-yl)acetamide + H2O <=> Indole-3-acetate + Ammonia (R03096, EC 3.5.1.4). Catalysed by amidase: RWV98_10370.
- 2-Oxoadipate => Glutaryl-CoA. 2-Oxoadipate + CoA + NAD+ <=> Glutaryl-CoA + CO2 + NADH + H+ (R01933, EC 1.2.1.-). Catalysed by dihydrolipoyl dehydrogenase: lpdA (RWV98_10340).
- Acetoacetyl-CoA => Acetyl-CoA. 2 Acetyl-CoA <=> CoA + Acetoacetyl-CoA (R00238, EC 2.3.1.9). Catalysed by acetyl-CoA C-acetyltransferase: RWV98_06140.
- 5-Hydroxyindoleacetaldehyde => 5-Hydroxyindoleacetate. 5-Hydroxyindoleacetaldehyde + NAD+ + H2O <=> 5-Hydroxyindoleacetate + H+ + NADH (R04903, EC 1.2.1.3). Catalysed by aldehyde dehydrogenase (NAD+): RWV98_04200.

Name of this pathway: Tryptophan metabolism - Agathobaculum sp. NTUH-O15-33
KEGG pathway agat00380
Class: Metabolism > Amino acid metabolism
